Organism: Glycine max
Source: MapMan bin assignment (PLAZA 5.0)

Genes assigned to this bin (3):
- Glyma.11G103000
- LOC100802432 (anamorsin homolog)
- LOC121174486 (anamorsin homolog)

MapMan bin: Coenzyme metabolism > iron-sulfur cluster assembly machinery > cytosolic CIA system > assembly phase > electron donor complex > component DRE2
Identifier: 7.11.3.1.1.1
Parent bin: Coenzyme metabolism > iron-sulfur cluster assembly machinery > cytosolic CIA system > assembly phase > electron donor complex
